Gut microbiome atlas model msp_1279: Peptidoglycan biosynthesis
Organism: unclassified Ruminococcaceae (metagenomic species pangenome msp_1279)
9 reactions.
The model file names no subsystems; reactions are grouped by the subsystem or pathway that their identifiers have in BiGG, VMH, KEGG or MetaCyc, so a group may be only a fragment of its pathway.

1. UDP-N-acetylmuramoyl-L-alanyl-D-glutamyl-L-lysine:alanyl-D-alanine (rxn03140), EC 6.3.2.10
   ATP + Ala-Ala + UDP-N-acetylmuramoyl-L-alanyl-D-glutamyl-L-lysine -> ADP + Phosphate + H+ + UDP-N-acetylmuramoyl-L-alanyl-D-glutamyl-L-lysyl-D-alanyl-D-alanine  (cytosol)

2. UDP-N-acetylmuramoyl-L-alanyl-D-glutamyl-L-lysine:alanyl-D-alanine (rxn03141), EC 6.3.2.10
   ATP + Ala-Ala + UDP-N-acetylmuramoyl-L-alanyl-gamma-D-glutamyl-L-lysine -> ADP + Phosphate + H+ + UDPMurAc(oyl-L-Ala-D-gamma-Glu-L-Lys-D-Ala-D-Ala)  (cytosol)

3. UDPMurAc(oyl-L-Ala-D-gamma-Glu-L-Lys-D-Ala-D-Ala):undecaprenyl- (rxn03903), EC 2.7.8.13
   Undecaprenylphosphate + UDPMurAc(oyl-L-Ala-D-gamma-Glu-L-Lys-D-Ala-D-Ala) <-> UMP + MurAc(oyl-L-Ala-D-gamma-Glu-L-Lys-D-Ala-D-Ala)-diphospho- undecaprenol  (cytosol)

4. UDPMurAc(oyl-L-Ala-D-gamma-Glu-L-Lys-D-Ala-D-Ala):undecaprenyl- (rxn03904), EC 2.7.8.13
   Undecaprenylphosphate + UDP-N-acetylmuramoyl-L-alanyl-D-glutamyl-6-carboxy-L-lysyl-D-alanyl- D-alanine <-> UMP + Undecaprenyl-diphospho-N-acetylmuramoyl-L-alanyl-D-glutamyl-meso-2-6-diaminopimeloyl-D-alanyl-D-alanine  (cytosol)

5. UDP-N-acetylglucosamine-N-acetylmuramyl-(pentapeptide)pyrophosphoryl-undecaprenol N-acetylglucosamine transferase (rxn03408), EC 2.4.1.227
   UDP-N-acetylglucosamine + Undecaprenyl-diphospho-N-acetylmuramoyl-L-alanyl-D-glutamyl-meso-2-6-diaminopimeloyl-D-alanyl-D-alanine <-> UDP + Undecaprenyl-diphospho-N-acetylmuramoyl--N-acetylglucosamine-L-ala-D-glu-meso-2-6-diaminopimeloyl-D-ala-D-ala  (cytosol)

6. UDP-N-acetylglucosamine-N-acetylmuramyl-(pentapeptide)pyrophosphoryl-undecaprenol N-acetylglucosamine transferase (rxn03933), EC 2.4.1.227
   UDP-N-acetylglucosamine + MurAc(oyl-L-Ala-D-gamma-Glu-L-Lys-D-Ala-D-Ala)-diphospho- undecaprenol <-> UDP + Undecaprenyl-diphospho-N-acetylmuramoyl-(N-acetylglucosamine)-L-alanyl-gamma-D-glutamyl-L-lysyl-D-alanyl-D-alanine  (cytosol)

7. Undecaprenyl-diphospho-N-acetylmuramoyl-(N-acetylglucosamine)- (rxn03407), EC 6.3.1.2
   ATP + NH3 + Undecaprenyl-diphospho-N-acetylmuramoyl-(N-acetylglucosamine)-L-alanyl-gamma-D-glutamyl-L-lysyl-D-alanyl-D-alanine -> ADP + Phosphate + H+ + Undecaprenyl-diphospho-N-acetylmuramoyl-(N-acetylglucosamine)-L-alanyl-D-isoglutaminyl-L-lysyl-D-alanyl-D-alanine  (cytosol)

8. ATP:undecaprenol phosphotransferase (rxn03900), EC 2.7.1.66
   ATP + Undecaprenol -> ADP + Undecaprenylphosphate  (cytosol)

9. Undecaprenyl-diphosphate phosphohydrolase (rxn03901), EC 3.6.1.27
   H2O + Bactoprenyl diphosphate -> Phosphate + H+ + Undecaprenylphosphate  (cytosol)